Protein modification > targeting peptide maturation > plastid > plastidic signal peptidase (PLSP/TPP)
Solanum tuberosum, MapMan bin assignment (PLAZA 5.0)

Identifier: 18.11.3.4
Parent bin: Protein modification > targeting peptide maturation > plastid

Genes assigned to this bin (2):
- LOC102587949 (thylakoidal processing peptidase 1, chloroplastic-like)
- LOC102594463 (chloroplast processing peptidase)
